One subsystem of EMBL GEMs Hymenobacter psychrophilus CGMCC 1 8975, a genome-scale metabolic model of Hymenobacter psychrophilus CGMCC 1 8975: 8 reactions and 10 genes.
The model file names no subsystems; reactions are grouped by the subsystem or pathway that their identifiers have in BiGG, VMH, KEGG or MetaCyc, so a group may be only a fragment of its pathway.

1. D-serine dehydrogenase
   NADP+ + D-Serine ⇌ 2-Aminomalonate semialdehyde + H+ + NADPH  (cytosol)
   Genes: WP_092737451.1

2. L-serine dehydrogenase, EC 1.1.1.276
   NADP+ + L-Serine ⇌ 2-Aminomalonate semialdehyde + H+ + NADPH  (cytosol)
   Genes: WP_092737211.1 or WP_092737451.1

3. Glycine hydroxymethyltransferase, reversible, EC 2.1.2.1
   L-Serine + 5,6,7,8-Tetrahydrofolate ⇌ Glycine + H2O + 5,10-Methylenetetrahydrofolate  (cytosol)
   Genes: WP_092740660.1

4. Glycine C-acetyltransferase, EC 2.3.1.37
   Acetyl-CoA + Glycine ⇌ L-2-Amino-3-oxobutanoate + CoA  (cytosol)
   Genes: WP_092739644.1 or WP_092741570.1

5. Glycerate kinase, EC 2.7.1.31
   ATP + (R)-Glycerate → D-Glycerate 2-phosphate + ADP + H+  (cytosol)

6. Phosphoglycerate dehydrogenase, EC 1.1.1.95
   3-Phospho-D-glycerate + NAD+ → 3-Phosphohydroxypyruvate + H+ + NADH  (cytosol)
   Genes: WP_092738188.1 or WP_092739541.1

7. Phosphoserine transaminase, EC 2.6.1.52
   3-Phosphohydroxypyruvate + L-Glutamate → 2-Oxoglutarate + O-Phospho-L-serine  (cytosol)
   Genes: WP_092738005.1

8. L-serine deaminase, EC 4.3.1.19
   L-Serine → Ammonium + Pyruvate  (cytosol)
   Genes: WP_092740957.1 and WP_092742024.1

Genes: WP_092737451.1, WP_092740660.1, WP_092739644.1, WP_092741570.1, WP_092737211.1, WP_092738188.1, WP_092739541.1, WP_092738005.1, WP_092740957.1, WP_092742024.1

Subsystem: Glycine and Serine Metabolism